Organism: Streptomyces ipomoeae 91-03. Proteins placed by automatic annotation (unreviewed entries).

Member: pyridoxal 5'-phosphate synthase (glutamine hydrolyzing) (EC 4.3.3.6). Genes: pdxS (STRIP9103_01525, L1L4V4)
  aldehydo-D-ribose 5-phosphate + D-glyceraldehyde 3-phosphate + L-glutamine = pyridoxal 5'-phosphate + L-glutamate + phosphate + 3 H2O + H(+) [RHEA:31507]
Member: pyridoxal 5'-phosphate synthase (glutamine hydrolyzing) (EC 4.3.3.6); glutaminase (EC 3.5.1.2). Genes: pdxT (STRIP9103_01524, L1L583)
  aldehydo-D-ribose 5-phosphate + D-glyceraldehyde 3-phosphate + L-glutamine = pyridoxal 5'-phosphate + L-glutamate + phosphate + 3 H2O + H(+) [RHEA:31507]
  L-glutamine + H2O = L-glutamate + NH4(+) [RHEA:15889]

Pathway: pyridoxal 5'-phosphate biosynthesis (cofactor biosynthesis) in Streptomyces ipomoeae 91-03.
